A KEGG organism pathway
Organism: Meyerozyma guilliermondii (Eukaryotes > Fungi > Ascomycetes > Pichiomycetes)
The steps and any description are KEGG's general ones. This genome's genes are matched to them by orthology.

[Reaction sequence 1]
Step 1: Pyruvate + Thiamin diphosphate => 2-(alpha-Hydroxyethyl)thiamine diphosphate. Pyruvate + Thiamin diphosphate <=> 2-(alpha-Hydroxyethyl)thiamine diphosphate + CO2 (R00014, EC 1.2.4.1). Catalysed by pyruvate dehydrogenase E1 component subunit alpha: PGUG_04335; pyruvate dehydrogenase E1 component subunit beta: PGUG_03763.
Step 2: 2-(alpha-Hydroxyethyl)thiamine diphosphate + Enzyme N6-(lipoyl)lysine <=> [Dihydrolipoyllysine-residue acetyltransferase] S-acetyldihydrolipoyllysine + Thiamin diphosphate (R03270, EC 1.2.4.1). Catalysed by pyruvate dehydrogenase E1 component subunit alpha: PGUG_04335; pyruvate dehydrogenase E1 component subunit beta: PGUG_03763.
Step 3: [Dihydrolipoyllysine-residue acetyltransferase] S-acetyldihydrolipoyllysine <=> Acetyl-CoA + Enzyme N6-(dihydrolipoyl)lysine. Acetyl-CoA + Enzyme N6-(dihydrolipoyl)lysine <=> CoA + [Dihydrolipoyllysine-residue acetyltransferase] S-acetyldihydrolipoyllysine (R02569, EC 2.3.1.12). Catalysed by pyruvate dehydrogenase E2 component (dihydrolipoyllysine-residue acetyltransferase): PGUG_00150.
  Alternative to steps 1-3: Pyruvate => Acetyl-CoA. Pyruvate + CoA + NAD+ <=> Acetyl-CoA + CO2 + NADH + H+ (R00209, EC 1.2.1.104). Catalysed by pyruvate dehydrogenase E1 component subunit alpha: PGUG_04335; pyruvate dehydrogenase E1 component subunit beta: PGUG_03763; dihydrolipoyl dehydrogenase: PGUG_01180; pyruvate dehydrogenase E2 component (dihydrolipoyllysine-residue acetyltransferase): PGUG_00150.
Step 4: Enzyme N6-(dihydrolipoyl)lysine <=> Enzyme N6-(lipoyl)lysine. Enzyme N6-(dihydrolipoyl)lysine + NAD+ <=> Enzyme N6-(lipoyl)lysine + NADH + H+ (R07618, EC 1.8.1.4). Catalysed by dihydrolipoyl dehydrogenase: PGUG_01180.

[Further reactions]
  Oxaloacetate <=> (S)-Malate. (S)-Malate + NAD+ <=> Oxaloacetate + NADH + H+ (R00342, EC 1.1.1.37). Catalysed by malate dehydrogenase: PGUG_02579, PGUG_01503, PGUG_02540.
  Phosphoenolpyruvate => Pyruvate. ATP + Pyruvate <=> ADP + Phosphoenolpyruvate (R00200, EC 2.7.1.40). Catalysed by pyruvate kinase: PGUG_00716.
  Acetyl-CoA => Acetate. Acetyl-CoA + H2O <=> CoA + Acetate (R00227, EC 3.1.2.1). Catalysed by acetyl-CoA hydrolase: PGUG_02595.
  Acetate <=> Acetyl adenylate. ATP + Acetate <=> Diphosphate + Acetyl adenylate (R00316, EC 6.2.1.1). Catalysed by acetyl-CoA synthetase: PGUG_05561, PGUG_04813.
  Acetyl adenylate <=> Acetyl-CoA. Acetyl adenylate + CoA <=> AMP + Acetyl-CoA (R00236, EC 6.2.1.1). Catalysed by acetyl-CoA synthetase: PGUG_05561, PGUG_04813.
  Acetyl-CoA => Acetoacetyl-CoA. 2 Acetyl-CoA <=> CoA + Acetoacetyl-CoA (R00238, EC 2.3.1.9). Catalysed by acetyl-CoA C-acetyltransferase: PGUG_01489.
  Acetyl-CoA => (R)-2-Hydroxybutane-1,2,4-tricarboxylate. Acetyl-CoA + H2O + 2-Oxoglutarate <=> (R)-2-Hydroxybutane-1,2,4-tricarboxylate + CoA (R00271, EC 2.3.3.14). Catalysed by homocitrate synthase: PGUG_01480, PGUG_01126.
  Acetyl-CoA => (S)-Malate. (S)-Malate + CoA <=> Acetyl-CoA + H2O + Glyoxylate (R00472, EC 2.3.3.9). Catalysed by malate synthase: PGUG_03327.
  (S)-Malate <=> Pyruvate. (S)-Malate + NAD+ <=> Pyruvate + CO2 + NADH + H+ (R00214, EC 1.1.1.38). Catalysed by malate dehydrogenase (oxaloacetate-decarboxylating): PGUG_00881.
  Pyruvate => Oxaloacetate. ATP + Pyruvate + HCO3- <=> ADP + Orthophosphate + Oxaloacetate (R00344, EC 6.4.1.1). Catalysed by pyruvate carboxylase: PGUG_03757.
  Acetyl-CoA => Malonyl-CoA. ATP + Acetyl-CoA + HCO3- <=> ADP + Orthophosphate + Malonyl-CoA (R00742, EC 6.4.1.2). Catalysed by acetyl-CoA carboxylase / biotin carboxylase 1: PGUG_00805.
  Acetyl-CoA => alpha-Isopropylmalate. alpha-Isopropylmalate + CoA <=> Acetyl-CoA + 3-Methyl-2-oxobutanoic acid + H2O (R01213, EC 2.3.3.13). Catalysed by 2-isopropylmalate synthase: PGUG_03620, PGUG_01797.
  (R)-Lactate => Pyruvate. (R)-Lactate + 2 Ferricytochrome c <=> Pyruvate + 2 Ferrocytochrome c + 2 H+ (R00197, EC 1.1.2.4). Catalysed by D-lactate dehydrogenase (cytochrome): PGUG_02973, PGUG_01412, PGUG_02343.
  Pyruvate => (R)-Lactate. Pyruvate + (R)-2-Hydroxyglutarate <=> (R)-Lactate + 2-Oxoglutarate (R11593, EC 1.1.99.40). Catalysed by (R)-2-hydroxyglutarate---pyruvate transhydrogenase: PGUG_01680.
  Oxaloacetate <=> Phosphoenolpyruvate. ATP + Oxaloacetate <=> ADP + Phosphoenolpyruvate + CO2 (R00341, EC 4.1.1.49). Catalysed by phosphoenolpyruvate carboxykinase (ATP): PGUG_01239.
  Phosphoenolpyruvate => Pyruvate. Nucleoside triphosphate + Pyruvate <=> NDP + Phosphoenolpyruvate (R02320, EC 2.7.1.40). Catalysed by pyruvate kinase: PGUG_00716.
  (S)-Malate <=> Fumarate. (S)-Malate <=> Fumarate + H2O (R01082, EC 4.2.1.2). Catalysed by fumarate hydratase, class II: PGUG_01341, PGUG_00963.
  (S)-Lactate => Pyruvate. (S)-Lactate + 2 Ferricytochrome c <=> Pyruvate + 2 Ferrocytochrome c + 2 H+ (R00196, EC 1.1.2.3). Catalysed by L-lactate dehydrogenase (cytochrome): PGUG_01189, PGUG_03920, PGUG_05594.
  Ethanol <=> Acetaldehyde. Ethanol + NADP+ <=> Acetaldehyde + NADPH + H+ (R00746, EC 1.1.1.2). Catalysed by alcohol dehydrogenase (NADP+): PGUG_05764, PGUG_05188.
  Acetaldehyde <=> Acetate. Acetaldehyde + NAD+ + H2O <=> Acetate + NADH + H+ (R00710, EC 1.2.1.3). Catalysed by aldehyde dehydrogenase (NAD+): PGUG_02735, PGUG_05452, PGUG_03008, PGUG_02417, PGUG_04505, PGUG_02904, PGUG_00081.
  Ethanol <=> Acetaldehyde. Ethanol + NAD+ <=> Acetaldehyde + NADH + H+ (R00754, EC 1.1.1.1). Catalysed by S-(hydroxymethyl)glutathione dehydrogenase / alcohol dehydrogenase: PGUG_02909; alcohol dehydrogenase, propanol-preferring: PGUG_02240, PGUG_01479, PGUG_01281.
  (R)-S-Lactoylglutathione => (R)-Lactate. (R)-S-Lactoylglutathione + H2O <=> Glutathione + (R)-Lactate (R01736, EC 3.1.2.6). Catalysed by hydroxyacylglutathione hydrolase: PGUG_02525.
  Methylglyoxal <=> (S)-Lactaldehyde. (S)-Lactaldehyde + NADP+ <=> Methylglyoxal + NADPH + H+ (R02260, EC 1.1.1.283). Catalysed by NADPH-dependent methylglyoxal reductase: PGUG_05107, PGUG_03923, PGUG_03246, PGUG_03261, PGUG_05714, PGUG_05690, PGUG_05800, PGUG_05692, PGUG_04552, PGUG_02054, PGUG_04595, PGUG_05159, PGUG_04892.
  Methylglyoxal => (R)-Lactate. (R)-Lactate <=> Methylglyoxal + H2O (R09796, EC 4.2.1.130). Catalysed by D-lactate dehydratase: PGUG_04657.
  (R)-S-Lactoylglutathione <=> Methylglyoxal. (R)-S-Lactoylglutathione <=> Glutathione + Methylglyoxal (R02530, EC 4.4.1.5). Catalysed by lactoylglutathione lyase: PGUG_02731.

This pathway is Pyruvate metabolism - Meyerozyma guilliermondii.
KEGG pathway pgu00620
Class: Metabolism > Carbohydrate metabolism

[Modules complete in this genome]
  Pyruvate oxidation, pyruvate => acetyl-CoA (M00307)
